A KEGG organism pathway
Organism: Sinorhizobium medicae (Prokaryotes > Bacteria > Alphaproteobacteria > Sinorhizobium)
Genes are placed on KEGG's reference pathway by orthology. The organism may not use every step.

[Reaction sequence 1]
(1) L-Aspartate => 4-Phospho-L-aspartate. ATP + L-Aspartate <=> ADP + 4-Phospho-L-aspartate (R00480, EC 2.7.2.4). Catalysed by aspartate kinase: Smed_2504.
(2) 4-Phospho-L-aspartate => L-Aspartate 4-semialdehyde. L-Aspartate 4-semialdehyde + Orthophosphate + NADP+ <=> 4-Phospho-L-aspartate + NADPH + H+ (R02291, EC 1.2.1.11). Catalysed by aspartate-semialdehyde dehydrogenase: Smed_3182.
(3) L-Aspartate 4-semialdehyde => (2S,4S)-4-Hydroxy-2,3,4,5-tetrahydrodipicolinate. L-Aspartate 4-semialdehyde + Pyruvate <=> (2S,4S)-4-Hydroxy-2,3,4,5-tetrahydrodipicolinate + H2O (R10147, EC 4.3.3.7). Catalysed by 4-hydroxy-tetrahydrodipicolinate synthase: Smed_5472, Smed_3989, Smed_4167, Smed_3593, Smed_0673.
(4) (2S,4S)-4-Hydroxy-2,3,4,5-tetrahydrodipicolinate => 2,3,4,5-Tetrahydrodipicolinate. 2,3,4,5-Tetrahydrodipicolinate + NAD+ + H2O <=> (2S,4S)-4-Hydroxy-2,3,4,5-tetrahydrodipicolinate + NADH + H+ (R04198, EC 1.17.1.8). Catalysed by 4-hydroxy-tetrahydrodipicolinate reductase: Smed_3371. Alternatively: 2,3,4,5-Tetrahydrodipicolinate + NADP+ + H2O <=> (2S,4S)-4-Hydroxy-2,3,4,5-tetrahydrodipicolinate + NADPH + H+ (R04199, EC 1.17.1.8). Catalysed by 4-hydroxy-tetrahydrodipicolinate reductase: Smed_3371.
(5) 2,3,4,5-Tetrahydrodipicolinate => N-Succinyl-2-L-amino-6-oxoheptanedioate. Succinyl-CoA + 2,3,4,5-Tetrahydrodipicolinate + H2O <=> CoA + N-Succinyl-2-L-amino-6-oxoheptanedioate (R04365, EC 2.3.1.117). Catalysed by 2,3,4,5-tetrahydropyridine-2,6-dicarboxylate N-succinyltransferase: Smed_0069.
(6) N-Succinyl-2-L-amino-6-oxoheptanedioate <=> N-Succinyl-LL-2,6-diaminoheptanedioate. N-Succinyl-LL-2,6-diaminoheptanedioate + 2-Oxoglutarate <=> N-Succinyl-2-L-amino-6-oxoheptanedioate + L-Glutamate (R04475, EC 2.6.1.17). Catalysed by acetylornithine/N-succinyldiaminopimelate aminotransferase: Smed_0127.
(7) N-Succinyl-LL-2,6-diaminoheptanedioate => LL-2,6-Diaminoheptanedioate. N-Succinyl-LL-2,6-diaminoheptanedioate + H2O <=> Succinate + LL-2,6-Diaminoheptanedioate (R02734, EC 3.5.1.18). Catalysed by succinyl-diaminopimelate desuccinylase: Smed_0061.
(8) LL-2,6-Diaminoheptanedioate <=> meso-2,6-Diaminoheptanedioate (R02735, EC 5.1.1.7). Catalysed by diaminopimelate epimerase: Smed_3093.
(9) meso-2,6-Diaminoheptanedioate => L-Lysine. meso-2,6-Diaminoheptanedioate <=> L-Lysine + CO2 (R00451, EC 4.1.1.20). Catalysed by diaminopimelate decarboxylase: Smed_2538.

[Further reactions]
meso-2,6-Diaminoheptanedioate => UDP-N-acetylmuramoyl-L-alanyl-gamma-D-glutamyl-meso-2,6-diaminopimelate. ATP + UDP-N-acetylmuramoyl-L-alanyl-D-glutamate + meso-2,6-Diaminoheptanedioate <=> ADP + Orthophosphate + UDP-N-acetylmuramoyl-L-alanyl-gamma-D-glutamyl-meso-2,6-diaminopimelate (R02788, EC 6.3.2.13). Catalysed by UDP-N-acetylmuramoyl-L-alanyl-D-glutamate--2,6-diaminopimelate ligase: Smed_2087.
UDP-N-acetylmuramoyl-L-alanyl-gamma-D-glutamyl-meso-2,6-diaminopimelate => UDP-N-acetylmuramoyl-L-alanyl-D-glutamyl-6-carboxy-L-lysyl-D-alanyl-D-alanine. ATP + UDP-N-acetylmuramoyl-L-alanyl-gamma-D-glutamyl-meso-2,6-diaminopimelate + D-Alanyl-D-alanine <=> ADP + Orthophosphate + UDP-N-acetylmuramoyl-L-alanyl-D-glutamyl-6-carboxy-L-lysyl-D-alanyl-D-alanine (R04617, EC 6.3.2.10). Catalysed by UDP-N-acetylmuramoyl-tripeptide--D-alanyl-D-alanine ligase: Smed_2086.
L-Homoserine <=> L-Aspartate 4-semialdehyde. L-Homoserine + NAD+ <=> L-Aspartate 4-semialdehyde + NADH + H+ (R01773, EC 1.1.1.3). Catalysed by homoserine dehydrogenase: Smed_1453.
L-Homoserine <=> L-Aspartate 4-semialdehyde. L-Homoserine + NADP+ <=> L-Aspartate 4-semialdehyde + NADPH + H+ (R01775, EC 1.1.1.3). Catalysed by homoserine dehydrogenase: Smed_1453.

[Compounds on the reference map, across all species]
Acetyl-CoA; 2-Oxoglutarate; L-Lysine; L-Aspartate; L-Homoserine; 2-Oxoadipate; L-Aspartate 4-semialdehyde; N6-(L-1,3-Dicarboxypropyl)-L-lysine; LL-2,6-Diaminoheptanedioate; meso-2,6-Diaminoheptanedioate; L-2-Aminoadipate; (R)-2-Hydroxybutane-1,2,4-tricarboxylate; 4-Phospho-L-aspartate; L-2-Amino-6-oxoheptanedioate; 2,3,4,5-Tetrahydrodipicolinate; (Z)-But-1-ene-1,2,4-tricarboxylate; L-2-Aminoadipate 6-semialdehyde; N6-Acetyl-LL-2,6-diaminoheptanedioate; N-Succinyl-LL-2,6-diaminoheptanedioate; N-Succinyl-2-L-amino-6-oxoheptanedioate; UDP-N-acetylmuramoyl-L-alanyl-gamma-D-glutamyl-meso-2,6-diaminopimelate; UDP-N-acetylmuramoyl-L-alanyl-D-glutamyl-6-carboxy-L-lysyl-D-alanyl-D-alanine; alpha-Aminoadipoyl-S-acyl enzyme; N-Acetyl-L-2-amino-6-oxopimelate; L-2-Aminoadipate adenylate; Homoisocitrate; L-Pyrrolysine; LysW-gamma-L-alpha-aminoadipate; LysW-gamma-L-alpha-aminoadipyl 6-phosphate; LysW-gamma-L-alpha-aminoadipate 6-semialdehyde; LysW-gamma-L-lysine; (2S,4S)-4-Hydroxy-2,3,4,5-tetrahydrodipicolinate; (2R,3R)-3-Methylornithine; (2R,3R)-3-Methylornithinyl-N6-lysine; (2R,3R)-3-Methylglutamyl-5-semialdehyde-N6-lysine

Name of this pathway: Lysine biosynthesis - Sinorhizobium medicae
KEGG pathway smd00300
Class: Metabolism > Amino acid metabolism

[Modules complete in this genome]
Lysine biosynthesis, succinyl-DAP pathway, aspartate => lysine (M00016)

[Related pathways]
Glycolysis / Gluconeogenesis; Citrate cycle (TCA cycle); Alanine, aspartate and glutamate metabolism; Glycine, serine and threonine metabolism; Lysine degradation; Peptidoglycan biosynthesis; Pyruvate metabolism
